MapMan bin: Lipid metabolism > plastoglobule-associated activities > Fibrillin plastoglobule core protein *(FBN4)
Species: Solanum tuberosum
Database: MapMan bin assignment (Mercator4 v7, UniTato)
Identifier: 5.8.2
Parent bin: Lipid metabolism > plastoglobule-associated activities

Genes assigned to this bin (1):
- Soltu.DM.09G026930
